Heme biosynthesis in Diaphorobacter nitroreducens SL-205

Genome GCF_002214645.1 (Betaproteobacteria); 11 of 14 orthologous groups present.

- GlnS, Glutamyl-tRNA synthetase (COG0008; EC 6.1.1.17): BA022_RS02620 (WP_088886466.1, 469 aa), BA022_RS02750 (WP_088886482.1, 613 aa), BA022_RS05345 (WP_088886794.1, 323 aa)
- HemA, Glutamyl-tRNA reductase (COG0373; EC 1.2.1.70): BA022_RS11075 (WP_012655761.1, 436 aa)
- HemL, Glutamate-1-semialdehyde aminotransferase (COG0001; EC 5.4.3.8): BA022_RS18200 (WP_088888385.1, 434 aa)
- HemB, Delta-aminolevulinic acid dehydratase (porphobilinogen synthase) (COG0113; EC 4.2.1.24): BA022_RS13930 (WP_011803732.1, 335 aa)
- HemC, Porphobilinogen deaminase (COG0181; EC 2.5.1.61): BA022_RS01855 (WP_015913774.1, 310 aa)
- HemD, Uroporphyrinogen-III synthase (COG1587; EC 4.2.1.75): BA022_RS01850 (WP_088886377.1, 272 aa)
- HemE, Uroporphyrinogen-III decarboxylase (COG0407; EC 4.1.1.37): BA022_RS17065 (WP_088888247.1, 370 aa)
- HemF, Coproporphyrinogen III oxidase, oxygen-dependent (COG0408; EC 1.3.3.3): BA022_RS05735 (WP_088886842.1, 329 aa)
- HemN, Coproporphyrinogen III oxidase, SAM-dependent (COG0635; EC 1.3.98.3): BA022_RS09985 (WP_011804527.1, 460 aa), BA022_RS10760 (WP_088887494.1, 414 aa)
- HemJ, Protoporphyrinogen oxidase HemJ (COG1981; EC 1.3.99.-): BA022_RS13920 (WP_011803734.1, 142 aa)
- HemH, Protoheme ferro-lyase (ferrochelatase) (COG0276; EC 4.99.1.1): BA022_RS03025 (WP_088886517.1, 352 aa)
Not found in this genome: FldA (COG0716), HemY (COG1232), CysG2 (COG1648)
